# RNA biosynthesis > organelle machinery > RNA polymerase activities > plastid-encoded RNA polymerase (PEP) complex > regulatory co-factor components > component PRIN2

Organism: Aegilops tauschii
Source: MapMan bin assignment (PLAZA 5.0)

Genes assigned to this bin (1):
- AET5Gv20490500

Identifier: 15.6.1.2.3.9
Parent bin: RNA biosynthesis > organelle machinery > RNA polymerase activities > plastid-encoded RNA polymerase (PEP) complex > regulatory co-factor components
